One subsystem of AGORA2 Eggerthella lenta 326I6NA, a genome-scale metabolic model of Eggerthella lenta 326I6NA, version 2.01: 149 reactions and 52 genes (part 2 of 2).

77. isohexadecanoyl-phosphatidate cytidylyltransferase, EC 2.7.7.41
   CTP + proton + 1,2-diisohexadecanoyl-sn-glycerol 3-phosphate (14-methyl-pentadecanoyl, iso-C16) => CDP-1,2-diisohexadecanoylglycerol (14-methyl-pentadecanoyl, iso-C16) + Diphosphate  (cytosol)
   Genes: Eggerthella_lenta_326I6NA.CDS.330_CDS or Eggerthella_lenta_326I6NA.CDS.330

78. isohexadecanoyl-CDPdiacylglycerolsn-glycerol-3-phosphate 3-phosphatidyltransferase, EC 2.7.8.5
   CDP-1,2-diisohexadecanoylglycerol (14-methyl-pentadecanoyl, iso-C16) + Glycerol 3-phosphate => CMP + proton + Phosphatidylglycerophosphate (14-methylpentadecanoyl, iso-C16)  (cytosol)
   Genes: Eggerthella_lenta_326I6NA.CDS.2295 or Eggerthella_lenta_326I6NA.CDS.247_CDS or Eggerthella_lenta_326I6NA.CDS.2295_CDS or Eggerthella_lenta_326I6NA.CDS.247

79. isoheptadecanoyl-glycerol-3-phosphate O-acyltransferase, EC 2.3.1.15
   Glycerol 3-phosphate + fa11coa, Iso-C17:0 CoA Isoheptadecanoyl-CoA => 1-isoheptadecanoyl-sn-glycerol 3-phosphate (15-methyl-hexadecanoyl, iso-C17) + Coenzyme A  (cytosol)
   Genes: (Eggerthella_lenta_326I6NA.CDS.42_CDS or Eggerthella_lenta_326I6NA.CDS.42) and (Eggerthella_lenta_326I6NA.CDS.69_CDS or Eggerthella_lenta_326I6NA.CDS.69)

80. isoheptadecanoyl-1-acylglycerol-3-phosphate O-acyltransferase, EC 2.3.1.51
   1-isoheptadecanoyl-sn-glycerol 3-phosphate (15-methyl-hexadecanoyl, iso-C17) + fa11coa, Iso-C17:0 CoA Isoheptadecanoyl-CoA => Coenzyme A + 1,2-diisoheptadecanoyl-sn-glycerol 3-phosphate (15-methyl-hexadecanoyl, iso-C17)  (cytosol)
   Genes: Eggerthella_lenta_326I6NA.CDS.38 or Eggerthella_lenta_326I6NA.CDS.38_CDS

81. isoheptadecanoyl-phosphatidate cytidylyltransferase, EC 2.7.7.41
   CTP + proton + 1,2-diisoheptadecanoyl-sn-glycerol 3-phosphate (15-methyl-hexadecanoyl, iso-C17) => CDP-1,2-diisoheptadecanoylglycerol (15-methyl-hexadecanoyl, iso-C17) + Diphosphate  (cytosol)
   Genes: Eggerthella_lenta_326I6NA.CDS.330 or Eggerthella_lenta_326I6NA.CDS.330_CDS

82. isoheptadecanoyl-CDPdiacylglycerolsn-glycerol-3-phosphate 3-phosphatidyltransferase, EC 2.7.8.5
   CDP-1,2-diisoheptadecanoylglycerol (15-methyl-hexadecanoyl, iso-C17) + Glycerol 3-phosphate => CMP + proton + Phosphatidylglycerophosphate (15-methyl-hexadecanoyl, iso-C17)  (cytosol)
   Genes: Eggerthella_lenta_326I6NA.CDS.2295_CDS or Eggerthella_lenta_326I6NA.CDS.247 or Eggerthella_lenta_326I6NA.CDS.247_CDS or Eggerthella_lenta_326I6NA.CDS.2295

83. isoheptadecanoyl-Phosphatidylglycerophosphate phosphohydrolase, EC 3.1.3.27
   Water + Phosphatidylglycerophosphate (15-methyl-hexadecanoyl, iso-C17) => Phosphatidylglycerol (15-methyl-hexadecanoyl, iso-C17) + hydrogenphosphate  (cytosol)

84. isoheptadecanoyl-CDPdiacylglycerol-serine O-phosphatidyltransferase, EC 2.7.8.8
   CDP-1,2-diisoheptadecanoylglycerol (15-methyl-hexadecanoyl, iso-C17) + L-serine => CMP + proton + Phosphatidylserine (15-methyl-hexadecanoyl, iso-C17)  (cytosol)

85. isoheptadecanoyl-phosphatidylserine decarboxylase, EC 4.1.1.65
   proton + Phosphatidylserine (15-methyl-hexadecanoyl, iso-C17) => Carbon dioxide + Phosphatidylethanolamine (15-methyl-hexadecanoyl, iso-C17)  (cytosol)

86. glycerol-3-phosphate cytidylyltransferase, EC 2.7.7.39
   CTP + Glycerol 3-phosphate + proton => CDPglycerol + Diphosphate  (cytosol)

87. Glycerol-3-Phosphate Dehydrogenase (NAD), EC 1.1.1.94
   Glycerol 3-phosphate + Nicotinamide adenine dinucleotide <=> Dihydroxyacetone phosphate + proton + Nicotinamide adenine dinucleotide - reduced  (cytosol)
   Genes: (Eggerthella_lenta_326I6NA.CDS.43 or Eggerthella_lenta_326I6NA.CDS.43_CDS) or (Eggerthella_lenta_326I6NA.CDS.43 or Eggerthella_lenta_326I6NA.CDS.43_CDS)

88. Acyl-CoA:glycerone-phosphate O-acyltransferase
   Acyl coenzyme A + Dihydroxyacetone phosphate <=> 1-acylglycerone 3-phosphate(2-) + Coenzyme A + proton  (cytosol)
   Genes: Eggerthella_lenta_326I6NA.CDS.1252 or Eggerthella_lenta_326I6NA.CDS.1252_CDS

89. glycerol-3-phosphate dehydrogenase (NADP), EC 1.1.1.94
   Glycerol 3-phosphate + Nicotinamide adenine dinucleotide phosphate => Dihydroxyacetone phosphate + proton + Nicotinamide adenine dinucleotide phosphate - reduced  (cytosol)
   Genes: (Eggerthella_lenta_326I6NA.CDS.43_CDS or Eggerthella_lenta_326I6NA.CDS.43) or (Eggerthella_lenta_326I6NA.CDS.43_CDS or Eggerthella_lenta_326I6NA.CDS.43)

90. Phosphatidylserine syntase (n-C18:0), EC 2.7.8.8
   CDP-1,2-dioctadecanoylglycerol + L-serine => CMP + proton + phosphatidylserine (dioctadecanoyl, n-C18:0)  (cytosol)

91. Phosphatidylserine decarboxylase (n-C18:0), EC 4.1.1.65
   proton + phosphatidylserine (dioctadecanoyl, n-C18:0) => Carbon dioxide + phosphatidylethanolamine (dioctadecanoyl, n-C18:0)  (cytosol)

92. diacylglycerol kinase (n-C12:0), EC 2.7.1.107
   1,2-Diacyl-sn-glycerol (didodecanoyl, n-C12:0) + ATP => ADP + proton + 1,2-didodecanoyl-sn-glycerol 3-phosphate  (cytosol)
   Genes: Eggerthella_lenta_326I6NA.CDS.2274_CDS or Eggerthella_lenta_326I6NA.CDS.2274

93. diacylglycerol kinase (n-C14:0), EC 2.7.1.107
   1,2-Diacyl-sn-glycerol (ditetradecanoyl, n-C14:0) + ATP => ADP + proton + 1,2-ditetradecanoyl-sn-glycerol 3-phosphate  (cytosol)
   Genes: Eggerthella_lenta_326I6NA.CDS.2274_CDS or Eggerthella_lenta_326I6NA.CDS.2274

94. diacylglycerol kinase (n-C14:1), EC 2.7.1.107
   1,2-Diacyl-sn-glycerol (ditetradec-7-enoyl, n-C14:1) + ATP => ADP + proton + 1,2-ditetradec-7-enoyl-sn-glycerol 3-phosphate  (cytosol)
   Genes: Eggerthella_lenta_326I6NA.CDS.2274_CDS or Eggerthella_lenta_326I6NA.CDS.2274

95. diacylglycerol kinase (n-C16:0), EC 2.7.1.107
   1,2-Diacyl-sn-glycerol (dihexadecanoyl, n-C16:0) + ATP => ADP + proton + 1,2-dihexadecanoyl-sn-glycerol 3-phosphate  (cytosol)
   Genes: Eggerthella_lenta_326I6NA.CDS.2274_CDS or Eggerthella_lenta_326I6NA.CDS.2274

96. diacylglycerol kinase (n-C16:1), EC 2.7.1.107
   1,2-Diacyl-sn-glycerol (dihexadec-9-enoyl, n-C16:1) + ATP => ADP + proton + 1,2-dihexadec-9-enoyl-sn-glycerol 3-phosphate  (cytosol)
   Genes: Eggerthella_lenta_326I6NA.CDS.2274 or Eggerthella_lenta_326I6NA.CDS.2274_CDS

97. diacylglycerol kinase (n-C18:0), EC 2.7.1.107
   1,2-Diacyl-sn-glycerol (dioctadecanoyl, n-C18:0) + ATP => ADP + proton + 1,2-dioctadecanoyl-sn-glycerol 3-phosphate  (cytosol)
   Genes: Eggerthella_lenta_326I6NA.CDS.2274_CDS or Eggerthella_lenta_326I6NA.CDS.2274

98. diacylglycerol kinase (n-C18:1), EC 2.7.1.107
   1,2-Diacyl-sn-glycerol (dioctadec-11-enoyl, n-C18:1) + ATP => ADP + proton + 1,2-dioctadec-11-enoyl-sn-glycerol 3-phosphate  (cytosol)
   Genes: Eggerthella_lenta_326I6NA.CDS.2274 or Eggerthella_lenta_326I6NA.CDS.2274_CDS

99. dihydroxyacetone kinase, EC 2.7.1.29
   ATP + glycerone => ADP + Dihydroxyacetone phosphate + proton  (cytosol)
   Genes: (Eggerthella_lenta_326I6NA.CDS.2095 or Eggerthella_lenta_326I6NA.CDS.2095_CDS) or (Eggerthella_lenta_326I6NA.CDS.2094_CDS or Eggerthella_lenta_326I6NA.CDS.2094) or (Eggerthella_lenta_326I6NA.CDS.555_CDS or Eggerthella_lenta_326I6NA.CDS.596_CDS or Eggerthella_lenta_326I6NA.CDS.2425_CDS or Eggerthella_lenta_326I6NA.CDS.596 or Eggerthella_lenta_326I6NA.CDS.2425 or Eggerthella_lenta_326I6NA.CDS.555)

100. Ethanolamine-Phosphate Cytidylyltransferase, EC 2.7.7.14
   (2-Aminoethyl)phosphonate + CTP + proton => CMP-2-aminoethylphosphonate + Diphosphate  (cytosol)
   Genes: Eggerthella_lenta_326I6NA.CDS.581 or Eggerthella_lenta_326I6NA.CDS.581_CDS

101. Glycerophosphodiester Phosphodiesterase (Glycerophosphocholine), EC 3.1.4.2, 3.1.4.46
   sn-Glycero-3-phosphocholine + Water => Choline + Glycerol 3-phosphate + proton  (cytosol)
   Genes: Eggerthella_lenta_326I6NA.CDS.1011_CDS or Eggerthella_lenta_326I6NA.CDS.1011

102. Choline dehydrogenase (NADP)
   Choline + Nicotinamide adenine dinucleotide phosphate <=> betaine aldehyde + proton + Nicotinamide adenine dinucleotide phosphate - reduced  (cytosol)
   Genes: Eggerthella_lenta_326I6NA.CDS.339 or Eggerthella_lenta_326I6NA.CDS.339_CDS

103. anteisoheptadecanoyl-Diacylglycerol kinase, EC 2.7.1.107
   1,2-Dianteisoheptadecanoyl-sn-glycerol + ATP => ADP + proton + 1,2-dianteisoheptadecanoyl-sn-glycerol 3-phosphate (14-methyl-hexadecanoyl, anteiso-C17)  (cytosol)
   Genes: Eggerthella_lenta_326I6NA.CDS.2274 or Eggerthella_lenta_326I6NA.CDS.2274_CDS

104. anteisopentadecanoyl-Diacylglycerol kinase, EC 2.7.1.107
   1,2-Dianteisopentadecanoyl-sn-glycerol + ATP => ADP + proton + 1,2-dianteisopentadecanoyl-sn-glycerol 3-phosphate (12-methyl-tetradecanoyl, anteiso-C15)  (cytosol)
   Genes: Eggerthella_lenta_326I6NA.CDS.2274_CDS or Eggerthella_lenta_326I6NA.CDS.2274

105. isoheptadecanoyl-Diacylglycerol kinase, EC 2.7.1.107
   1,2-Diisoheptadecanoyl-sn-glycerol + ATP => ADP + proton + 1,2-diisoheptadecanoyl-sn-glycerol 3-phosphate (15-methyl-hexadecanoyl, iso-C17)  (cytosol)
   Genes: Eggerthella_lenta_326I6NA.CDS.2274 or Eggerthella_lenta_326I6NA.CDS.2274_CDS

106. isohexadecanoyl-Diacylglycerol kinase, EC 2.7.1.107
   1,2-Diisohexadecanoyl-sn-glycerol + ATP => ADP + proton + 1,2-diisohexadecanoyl-sn-glycerol 3-phosphate (14-methyl-pentadecanoyl, iso-C16)  (cytosol)
   Genes: Eggerthella_lenta_326I6NA.CDS.2274_CDS or Eggerthella_lenta_326I6NA.CDS.2274

107. isopentadecanoyl-Diacylglycerol kinase, EC 2.7.1.107
   1,2-Diisopentadecanoyl-sn-glycerol + ATP => ADP + proton + 1,2-diisopentadecanoyl-sn-glycerol 3-phosphate (13-methyl-tetradecanoyl, iso-C15)  (cytosol)
   Genes: Eggerthella_lenta_326I6NA.CDS.2274_CDS or Eggerthella_lenta_326I6NA.CDS.2274

108. isotetradecanoyl-Diacylglycerol kinase, EC 2.7.1.107
   1,2-Diisotetradecanoyl-sn-glycerol + ATP => ADP + proton + 1,2-diisotetradecanoyl-sn-glycerol 3-phosphate (12-methyl-tridecanoyl, iso-C14)  (cytosol)
   Genes: Eggerthella_lenta_326I6NA.CDS.2274_CDS or Eggerthella_lenta_326I6NA.CDS.2274

109. Lysolecithin 2,3-acylmutase
   2-Acyl-Sn-Glycero-3-Phosphocholine <=> lysophosphatidylcholine  (cytosol)
   Genes: Eggerthella_lenta_326I6NA.CDS.2639_CDS or Eggerthella_lenta_326I6NA.CDS.1575 or Eggerthella_lenta_326I6NA.CDS.2639 or Eggerthella_lenta_326I6NA.CDS.1575_CDS

110. Lysophospholipase L1 (2-acylglycerophosphoethanolamine, n-C12:0), EC 3.1.1.5
   1-Acyl-sn-glycero-3-phosphoethanolamine (n-C12:0) + Water => laurate + sn-Glycero-3-phosphoethanolamine + proton  (cytosol)
   Genes: Eggerthella_lenta_326I6NA.CDS.1005_CDS or Eggerthella_lenta_326I6NA.CDS.1005 or Eggerthella_lenta_326I6NA.CDS.3342 or Eggerthella_lenta_326I6NA.CDS.3342_CDS

111. Glycerophosphodiester phosphodiesterase (Glycerophosphoethanolamine), EC 3.1.4.46
   sn-Glycero-3-phosphoethanolamine + Water => Ethanolamine + Glycerol 3-phosphate + proton  (cytosol)
   Genes: Eggerthella_lenta_326I6NA.CDS.1011 or Eggerthella_lenta_326I6NA.CDS.1011_CDS

112. Lysophospholipase L1 (2-acylglycerophosphoethanolamine, n-C14:0), EC 3.1.1.5
   1-Acyl-sn-glycero-3-phosphoethanolamine (n-C14:0) + Water => sn-Glycero-3-phosphoethanolamine + proton + tetradecanoate (n-C14:0)  (cytosol)
   Genes: Eggerthella_lenta_326I6NA.CDS.1005_CDS or Eggerthella_lenta_326I6NA.CDS.1005 or Eggerthella_lenta_326I6NA.CDS.3342 or Eggerthella_lenta_326I6NA.CDS.3342_CDS

113. Lysophospholipase L1 (2-acylglycerophosphoethanolamine, n-C14:1), EC 3.1.1.5
   1-Acyl-sn-glycero-3-phosphoethanolamine (n-C14:1) + Water => sn-Glycero-3-phosphoethanolamine + proton + tetradecenoate (n-C14:1)  (cytosol)
   Genes: Eggerthella_lenta_326I6NA.CDS.3342 or Eggerthella_lenta_326I6NA.CDS.1005 or Eggerthella_lenta_326I6NA.CDS.3342_CDS or Eggerthella_lenta_326I6NA.CDS.1005_CDS

114. Lysophospholipase L1 (2-acylglycerophosphoethanolamine, n-C16:0), EC 3.1.1.5
   1-Acyl-sn-glycero-3-phosphoethanolamine (n-C16:0) + Water => sn-Glycero-3-phosphoethanolamine + proton + Hexadecanoate (n-C16:0)  (cytosol)
   Genes: Eggerthella_lenta_326I6NA.CDS.3342_CDS or Eggerthella_lenta_326I6NA.CDS.3342 or Eggerthella_lenta_326I6NA.CDS.1005 or Eggerthella_lenta_326I6NA.CDS.1005_CDS

115. Lysophospholipase L1 (2-acylglycerophosphoethanolamine, n-C16:1), EC 3.1.1.5
   1-Acyl-sn-glycero-3-phosphoethanolamine (n-C16:1) + Water => sn-Glycero-3-phosphoethanolamine + proton + Hexadecenoate (n-C16:1)  (cytosol)
   Genes: Eggerthella_lenta_326I6NA.CDS.1005_CDS or Eggerthella_lenta_326I6NA.CDS.3342 or Eggerthella_lenta_326I6NA.CDS.1005 or Eggerthella_lenta_326I6NA.CDS.3342_CDS

116. Lysophospholipase L1 (2-acylglycerophosphoethanolamine, n-C18:0), EC 3.1.1.5
   1-Acyl-sn-glycero-3-phosphoethanolamine (n-C18:0) + Water => sn-Glycero-3-phosphoethanolamine + proton + octadecanoate (n-C18:0)  (cytosol)
   Genes: Eggerthella_lenta_326I6NA.CDS.1005 or Eggerthella_lenta_326I6NA.CDS.3342 or Eggerthella_lenta_326I6NA.CDS.3342_CDS or Eggerthella_lenta_326I6NA.CDS.1005_CDS

117. Lysophospholipase L1 (2-acylglycerophosphoethanolamine, n-C18:1), EC 3.1.1.5
   1-Acyl-sn-glycero-3-phosphoethanolamine (n-C18:1) + Water => sn-Glycero-3-phosphoethanolamine + proton + octadecenoate (n-C18:1)  (cytosol)
   Genes: Eggerthella_lenta_326I6NA.CDS.3342 or Eggerthella_lenta_326I6NA.CDS.1005 or Eggerthella_lenta_326I6NA.CDS.3342_CDS or Eggerthella_lenta_326I6NA.CDS.1005_CDS

118. Lysophospholipase L1 (2-acylglycerophosphoglycerol, n-C12:0), EC 3.1.1.5
   1-Acyl-sn-glycero-3-phosphoglycerol (n-C12:0) + Water => laurate + Glycerophosphoglycerol + proton  (cytosol)
   Genes: Eggerthella_lenta_326I6NA.CDS.1005_CDS or Eggerthella_lenta_326I6NA.CDS.1005 or Eggerthella_lenta_326I6NA.CDS.3342 or Eggerthella_lenta_326I6NA.CDS.3342_CDS

119. Glycerophosphodiester phosphodiesterase (Glycerophosphoglycerol), EC 3.1.4.46
   Glycerophosphoglycerol + Water => Glycerol 3-phosphate + Glycerol + proton  (cytosol)
   Genes: Eggerthella_lenta_326I6NA.CDS.1011 or Eggerthella_lenta_326I6NA.CDS.1011_CDS

120. Lysophospholipase L1 (2-acylglycerophosphoglycerol, n-C14:0), EC 3.1.1.5
   1-Acyl-sn-glycero-3-phosphoglycerol (n-C14:0) + Water => Glycerophosphoglycerol + proton + tetradecanoate (n-C14:0)  (cytosol)
   Genes: Eggerthella_lenta_326I6NA.CDS.1005_CDS or Eggerthella_lenta_326I6NA.CDS.3342_CDS or Eggerthella_lenta_326I6NA.CDS.1005 or Eggerthella_lenta_326I6NA.CDS.3342

121. Lysophospholipase L1 (2-acylglycerophosphoglycerol, n-C14:1), EC 3.1.1.5
   1-Acyl-sn-glycero-3-phosphoglycerol (n-C14:1) + Water => Glycerophosphoglycerol + proton + tetradecenoate (n-C14:1)  (cytosol)
   Genes: Eggerthella_lenta_326I6NA.CDS.1005_CDS or Eggerthella_lenta_326I6NA.CDS.1005 or Eggerthella_lenta_326I6NA.CDS.3342 or Eggerthella_lenta_326I6NA.CDS.3342_CDS

122. Lysophospholipase L1 (2-acylglycerophosphoglycerol, n-C16:0), EC 3.1.1.5
   1-Acyl-sn-glycero-3-phosphoglycerol (n-C16:0) + Water => Glycerophosphoglycerol + proton + Hexadecanoate (n-C16:0)  (cytosol)
   Genes: Eggerthella_lenta_326I6NA.CDS.1005_CDS or Eggerthella_lenta_326I6NA.CDS.3342_CDS or Eggerthella_lenta_326I6NA.CDS.1005 or Eggerthella_lenta_326I6NA.CDS.3342

123. Lysophospholipase L1 (2-acylglycerophosphoglycerol, n-C16:1), EC 3.1.1.5
   1-Acyl-sn-glycero-3-phosphoglycerol (n-C16:1) + Water => Glycerophosphoglycerol + proton + Hexadecenoate (n-C16:1)  (cytosol)
   Genes: Eggerthella_lenta_326I6NA.CDS.1005_CDS or Eggerthella_lenta_326I6NA.CDS.1005 or Eggerthella_lenta_326I6NA.CDS.3342 or Eggerthella_lenta_326I6NA.CDS.3342_CDS

124. Lysophospholipase L1 (2-acylglycerophosphoglycerol, n-C18:0), EC 3.1.1.5
   1-Acyl-sn-glycero-3-phosphoglycerol (n-C18:0) + Water => Glycerophosphoglycerol + proton + octadecanoate (n-C18:0)  (cytosol)
   Genes: Eggerthella_lenta_326I6NA.CDS.1005 or Eggerthella_lenta_326I6NA.CDS.3342 or Eggerthella_lenta_326I6NA.CDS.3342_CDS or Eggerthella_lenta_326I6NA.CDS.1005_CDS

125. Lysophospholipase L1 (2-acylglycerophosphoglycerol, n-C18:1), EC 3.1.1.5
   1-Acyl-sn-glycero-3-phosphoglycerol (n-C18:1) + Water => Glycerophosphoglycerol + proton + octadecenoate (n-C18:1)  (cytosol)
   Genes: Eggerthella_lenta_326I6NA.CDS.1005_CDS or Eggerthella_lenta_326I6NA.CDS.3342 or Eggerthella_lenta_326I6NA.CDS.1005 or Eggerthella_lenta_326I6NA.CDS.3342_CDS

126. Lysophospholipase L2 (2-acylglycerophosphotidate, n-C12:0), EC 3.1.1.5
   2-dodecanoyl-sn-glycerol 3-phosphate + Water => laurate + Glycerol 3-phosphate + 2 proton  (cytosol)
   Genes: Eggerthella_lenta_326I6NA.CDS.1005_CDS or Eggerthella_lenta_326I6NA.CDS.1005 or Eggerthella_lenta_326I6NA.CDS.3342 or Eggerthella_lenta_326I6NA.CDS.3342_CDS

127. Lysophospholipase L2 (2-acylglycerophosphotidate, n-C14:0), EC 3.1.1.5
   2-tetradecanoyl-sn-glycerol 3-phosphate + Water => Glycerol 3-phosphate + 2 proton + tetradecanoate (n-C14:0)  (cytosol)
   Genes: Eggerthella_lenta_326I6NA.CDS.3342_CDS or Eggerthella_lenta_326I6NA.CDS.3342 or Eggerthella_lenta_326I6NA.CDS.1005 or Eggerthella_lenta_326I6NA.CDS.1005_CDS

128. Lysophospholipase L2 (2-acylglycerophosphotidate, n-C14:1), EC 3.1.1.5
   2-tetradec-7-enoyl-sn-glycerol 3-phosphate + Water => Glycerol 3-phosphate + 2 proton + tetradecenoate (n-C14:1)  (cytosol)
   Genes: Eggerthella_lenta_326I6NA.CDS.3342_CDS or Eggerthella_lenta_326I6NA.CDS.3342 or Eggerthella_lenta_326I6NA.CDS.1005 or Eggerthella_lenta_326I6NA.CDS.1005_CDS

129. Lysophospholipase L2 (2-acylglycerophosphotidate, n-C16:0), EC 3.1.1.5
   2-hexadecanoyl-sn-glycerol 3-phosphate + Water => Glycerol 3-phosphate + 2 proton + Hexadecanoate (n-C16:0)  (cytosol)
   Genes: Eggerthella_lenta_326I6NA.CDS.1005 or Eggerthella_lenta_326I6NA.CDS.3342 or Eggerthella_lenta_326I6NA.CDS.3342_CDS or Eggerthella_lenta_326I6NA.CDS.1005_CDS

130. Lysophospholipase L2 (2-acylglycerophosphotidate, n-C16:1), EC 3.1.1.5
   2-hexadec-9-enoyl-sn-glycerol 3-phosphate + Water => Glycerol 3-phosphate + 2 proton + Hexadecenoate (n-C16:1)  (cytosol)
   Genes: Eggerthella_lenta_326I6NA.CDS.3342_CDS or Eggerthella_lenta_326I6NA.CDS.3342 or Eggerthella_lenta_326I6NA.CDS.1005 or Eggerthella_lenta_326I6NA.CDS.1005_CDS

131. Lysophospholipase L2 (2-acylglycerophosphotidate, n-C18:0), EC 3.1.1.5
   2-octadecanoyl-sn-glycerol 3-phosphate + Water => Glycerol 3-phosphate + 2 proton + octadecanoate (n-C18:0)  (cytosol)
   Genes: Eggerthella_lenta_326I6NA.CDS.1005_CDS or Eggerthella_lenta_326I6NA.CDS.3342_CDS or Eggerthella_lenta_326I6NA.CDS.3342 or Eggerthella_lenta_326I6NA.CDS.1005

132. Lysophospholipase L2 (2-acylglycerophosphotidate, n-C18:1), EC 3.1.1.5
   2-octadec-11-enoyl-sn-glycerol 3-phosphate + Water => Glycerol 3-phosphate + 2 proton + octadecenoate (n-C18:1)  (cytosol)
   Genes: Eggerthella_lenta_326I6NA.CDS.1005_CDS or Eggerthella_lenta_326I6NA.CDS.1005 or Eggerthella_lenta_326I6NA.CDS.3342 or Eggerthella_lenta_326I6NA.CDS.3342_CDS

133. Lysophospholipase L2 (2-acylglycerophosphoethanolamine, n-C12:0), EC 3.1.1.5
   2-Acyl-sn-glycero-3-phosphoethanolamine (n-C12:0) + Water => laurate + sn-Glycero-3-phosphoethanolamine + proton  (cytosol)
   Genes: Eggerthella_lenta_326I6NA.CDS.1005_CDS or Eggerthella_lenta_326I6NA.CDS.1005 or Eggerthella_lenta_326I6NA.CDS.3342 or Eggerthella_lenta_326I6NA.CDS.3342_CDS

134. Lysophospholipase L2 (2-acylglycerophosphoethanolamine, n-C14:0), EC 3.1.1.5
   2-Acyl-sn-glycero-3-phosphoethanolamine (n-C14:0) + Water => sn-Glycero-3-phosphoethanolamine + proton + tetradecanoate (n-C14:0)  (cytosol)
   Genes: Eggerthella_lenta_326I6NA.CDS.3342_CDS or Eggerthella_lenta_326I6NA.CDS.3342 or Eggerthella_lenta_326I6NA.CDS.1005 or Eggerthella_lenta_326I6NA.CDS.1005_CDS

135. Lysophospholipase L2 (2-acylglycerophosphoethanolamine, n-C14:1), EC 3.1.1.5
   2-Acyl-sn-glycero-3-phosphoethanolamine (n-C14:1) + Water => sn-Glycero-3-phosphoethanolamine + proton + tetradecenoate (n-C14:1)  (cytosol)
   Genes: Eggerthella_lenta_326I6NA.CDS.3342 or Eggerthella_lenta_326I6NA.CDS.1005 or Eggerthella_lenta_326I6NA.CDS.3342_CDS or Eggerthella_lenta_326I6NA.CDS.1005_CDS

136. Lysophospholipase L2 (2-acylglycerophosphoethanolamine, n-C16:0), EC 3.1.1.5
   2-Acyl-sn-glycero-3-phosphoethanolamine (n-C16:0) + Water => sn-Glycero-3-phosphoethanolamine + proton + Hexadecanoate (n-C16:0)  (cytosol)
   Genes: Eggerthella_lenta_326I6NA.CDS.1005_CDS or Eggerthella_lenta_326I6NA.CDS.3342 or Eggerthella_lenta_326I6NA.CDS.1005 or Eggerthella_lenta_326I6NA.CDS.3342_CDS

137. Lysophospholipase L2 (2-acylglycerophosphoethanolamine, n-C16:1), EC 3.1.1.5
   2-Acyl-sn-glycero-3-phosphoethanolamine (n-C16:1) + Water => sn-Glycero-3-phosphoethanolamine + proton + Hexadecenoate (n-C16:1)  (cytosol)
   Genes: Eggerthella_lenta_326I6NA.CDS.3342 or Eggerthella_lenta_326I6NA.CDS.1005 or Eggerthella_lenta_326I6NA.CDS.3342_CDS or Eggerthella_lenta_326I6NA.CDS.1005_CDS

138. Lysophospholipase L2 (2-acylglycerophosphoethanolamine, n-C18:0), EC 3.1.1.5
   2-Acyl-sn-glycero-3-phosphoethanolamine (n-C18:0) + Water => sn-Glycero-3-phosphoethanolamine + proton + octadecanoate (n-C18:0)  (cytosol)
   Genes: Eggerthella_lenta_326I6NA.CDS.1005_CDS or Eggerthella_lenta_326I6NA.CDS.3342 or Eggerthella_lenta_326I6NA.CDS.1005 or Eggerthella_lenta_326I6NA.CDS.3342_CDS

139. Lysophospholipase L2 (2-acylglycerophosphoethanolamine, n-C18:1), EC 3.1.1.5
   2-Acyl-sn-glycero-3-phosphoethanolamine (n-C18:1) + Water => sn-Glycero-3-phosphoethanolamine + proton + octadecenoate (n-C18:1)  (cytosol)
   Genes: Eggerthella_lenta_326I6NA.CDS.1005_CDS or Eggerthella_lenta_326I6NA.CDS.3342 or Eggerthella_lenta_326I6NA.CDS.1005 or Eggerthella_lenta_326I6NA.CDS.3342_CDS

140. Lysophospholipase L2 (2-acylglycerophosphoglycerol, n-C12:0), EC 3.1.1.5
   2-Acyl-sn-glycero-3-phosphoglycerol (n-C12:0) + Water => laurate + Glycerophosphoglycerol + proton  (cytosol)
   Genes: Eggerthella_lenta_326I6NA.CDS.1005_CDS or Eggerthella_lenta_326I6NA.CDS.3342_CDS or Eggerthella_lenta_326I6NA.CDS.3342 or Eggerthella_lenta_326I6NA.CDS.1005

141. Lysophospholipase L2 (2-acylglycerophosphoglycerol, n-C14:0), EC 3.1.1.5
   2-Acyl-sn-glycero-3-phosphoglycerol (n-C14:0) + Water => Glycerophosphoglycerol + proton + tetradecanoate (n-C14:0)  (cytosol)
   Genes: Eggerthella_lenta_326I6NA.CDS.1005 or Eggerthella_lenta_326I6NA.CDS.3342 or Eggerthella_lenta_326I6NA.CDS.3342_CDS or Eggerthella_lenta_326I6NA.CDS.1005_CDS

142. Lysophospholipase L2 (2-acylglycerophosphoglycerol, n-C14:1), EC 3.1.1.5
   2-Acyl-sn-glycero-3-phosphoglycerol (n-C14:1) + Water => Glycerophosphoglycerol + proton + tetradecenoate (n-C14:1)  (cytosol)
   Genes: Eggerthella_lenta_326I6NA.CDS.1005_CDS or Eggerthella_lenta_326I6NA.CDS.1005 or Eggerthella_lenta_326I6NA.CDS.3342 or Eggerthella_lenta_326I6NA.CDS.3342_CDS

143. Lysophospholipase L2 (2-acylglycerophosphoglycerol, n-C16:0), EC 3.1.1.5
   2-Acyl-sn-glycero-3-phosphoglycerol (n-C16:0) + Water => Glycerophosphoglycerol + proton + Hexadecanoate (n-C16:0)  (cytosol)
   Genes: Eggerthella_lenta_326I6NA.CDS.1005 or Eggerthella_lenta_326I6NA.CDS.3342 or Eggerthella_lenta_326I6NA.CDS.3342_CDS or Eggerthella_lenta_326I6NA.CDS.1005_CDS

144. Lysophospholipase L2 (2-acylglycerophosphoglycerol, n-C16:1), EC 3.1.1.5
   2-Acyl-sn-glycero-3-phosphoglycerol (n-C16:1) + Water => Glycerophosphoglycerol + proton + Hexadecenoate (n-C16:1)  (cytosol)
   Genes: Eggerthella_lenta_326I6NA.CDS.1005 or Eggerthella_lenta_326I6NA.CDS.3342 or Eggerthella_lenta_326I6NA.CDS.3342_CDS or Eggerthella_lenta_326I6NA.CDS.1005_CDS

145. Lysophospholipase L2 (2-acylglycerophosphoglycerol, n-C18:0), EC 3.1.1.5
   2-Acyl-sn-glycero-3-phosphoglycerol (n-C18:0) + Water => Glycerophosphoglycerol + proton + octadecanoate (n-C18:0)  (cytosol)
   Genes: Eggerthella_lenta_326I6NA.CDS.3342 or Eggerthella_lenta_326I6NA.CDS.1005 or Eggerthella_lenta_326I6NA.CDS.3342_CDS or Eggerthella_lenta_326I6NA.CDS.1005_CDS

146. Lysophospholipase L2 (2-acylglycerophosphoglycerol, n-C18:1), EC 3.1.1.5
   2-Acyl-sn-glycero-3-phosphoglycerol (n-C18:1) + Water => Glycerophosphoglycerol + proton + octadecenoate (n-C18:1)  (cytosol)
   Genes: Eggerthella_lenta_326I6NA.CDS.1005_CDS or Eggerthella_lenta_326I6NA.CDS.3342_CDS or Eggerthella_lenta_326I6NA.CDS.3342 or Eggerthella_lenta_326I6NA.CDS.1005

147. CTP:N-methylethanolamine-phosphate cytidylyltransferase
   N-methylethanolaminium phosphate(1-) + CTP + proton <=> CDP-N-methylethanolamine + Diphosphate  (cytosol)
   Genes: Eggerthella_lenta_326I6NA.CDS.632_CDS or Eggerthella_lenta_326I6NA.CDS.632 or Eggerthella_lenta_326I6NA.CDS.2855_CDS or Eggerthella_lenta_326I6NA.CDS.2855

148. Phosphoethanolamine Cytidyltransferase, EC 2.7.7.14
   CTP + O-phosphonatoethanaminium(1-) + proton => CDP-ethanolamine(1-) + Diphosphate  (cytosol)
   Genes: Eggerthella_lenta_326I6NA.CDS.581 or Eggerthella_lenta_326I6NA.CDS.581_CDS

149. Alkyl Acylglycerol Phosphoethanolamine Transferase
   1-alkyl 2-acylglycerol + CDP-ethanolamine(1-) + proton => 1-alkyl 2-acylglycerol 3-phosphoethanolamine + CMP + Water  (cytosol)
   Genes: Eggerthella_lenta_326I6NA.CDS.2724_CDS or Eggerthella_lenta_326I6NA.CDS.2724

Subsystem: Glycerophospholipid metabolism